Retinol metabolism in Myotis davidii

Class: Cofactor metabolism. Proteins placed by automatic annotation (unreviewed entries).

Member: NADP-retinol dehydrogenase (EC 1.1.1.300). Genes: MDA_GLEAN10021991 (L5LN66)
  all-trans-retinol + NADP(+) = all-trans-retinal + NADPH + H(+) [RHEA:25033]
Member: hydroperoxy icosatetraenoate dehydratase (EC 4.2.1.152). Genes: MDA_GLEAN10005977 (L5MJ45)
  all-trans-retinol + reduced [NADPH--hemoprotein reductase] + O2 = all-trans-retinal + oxidized [NADPH--hemoprotein reductase] + 2 H2O + H(+) [RHEA:42092]
  estrone + reduced [NADPH--hemoprotein reductase] + O2 = 4-hydroxyestrone + oxidized [NADPH--hemoprotein reductase] + H2O + H(+) [RHEA:47292]
  17beta-estradiol + reduced [NADPH--hemoprotein reductase] + O2 = 2-hydroxy-17beta-estradiol + oxidized [NADPH--hemoprotein reductase] + H2O + H(+) [RHEA:47212]
  estrone + reduced [NADPH--hemoprotein reductase] + O2 = 2-hydroxyestrone + oxidized [NADPH--hemoprotein reductase] + H2O + H(+) [RHEA:47208]
  (4Z,7Z,10Z,13Z,16Z,19Z)-docosahexaenoate + reduced [NADPH--hemoprotein reductase] + O2 = (19R,20S)-epoxy-(4Z,7Z,10Z,13Z,16Z)-docosapentaenoate + oxidized [NADPH--hemoprotein reductase] + H2O + H(+) [RHEA:52120]
  17beta-estradiol + reduced [NADPH--hemoprotein reductase] + O2 = 4-hydroxy-17beta-estradiol + oxidized [NADPH--hemoprotein reductase] + H2O + H(+) [RHEA:47280]
  (5Z,8Z,11Z,14Z)-eicosatetraenoate + reduced [NADPH--hemoprotein reductase] + O2 = (14R,15S)-epoxy-(5Z,8Z,11Z)-eicosatrienoate + oxidized [NADPH--hemoprotein reductase] + H2O + H(+) [RHEA:49860]
  all-trans-retinal + reduced [NADPH--hemoprotein reductase] + O2 = all-trans-retinoate + oxidized [NADPH--hemoprotein reductase] + H2O + 2 H(+) [RHEA:42088]
  (15S)-hydroperoxy-(5Z,8Z,11Z,13E)-eicosatetraenoate = 15-oxo-(5Z,8Z,11Z,13E)-eicosatetraenoate + H2O [RHEA:48636]
  (13S)-hydroperoxy-(9Z,11E)-octadecadienoate = 13-oxo-(9Z,11E)-octadecadienoate + H2O [RHEA:48716]
  (12S)-hydroperoxy-(5Z,8Z,10E,14Z)-eicosatetraenoate = 12-oxo-(5Z,8Z,10E,14Z)-eicosatetraenoate + H2O [RHEA:37947]
  (5S)-hydroperoxy-(6E,8Z,11Z,14Z)-eicosatetraenoate = 5-oxo-(6E,8Z,11Z,14Z)-eicosatetraenoate + H2O [RHEA:48632]
  (5Z,8Z,11Z,14Z,17Z)-eicosapentaenoate + reduced [NADPH--hemoprotein reductase] + O2 = (17R,18S)-epoxy-(5Z,8Z,11Z,14Z)-eicosatetraenoate + oxidized [NADPH--hemoprotein reductase] + H2O + H(+) [RHEA:39779]
  (5Z,8Z,11Z,14Z)-eicosatetraenoate + reduced [NADPH--hemoprotein reductase] + O2 = 19-hydroxy-(5Z,8Z,11Z,14Z)-eicosatetraenoate + oxidized [NADPH--hemoprotein reductase] + H2O + H(+) [RHEA:39759]
